Organism: Citrus clementina
Source: MapMan bin assignment (PLAZA 5.0)

Genes assigned to this bin (2):
- LOC18039954 (polypyrimidine tract-binding protein homolog 1)
- Ciclev10006435m.g

MapMan bin: RNA processing > pre-mRNA splicing > spliceosome-associated non-snRNP factor activities > splicing factor (PTB)
Identifier: 16.2.6.7
Parent bin: RNA processing > pre-mRNA splicing > spliceosome-associated non-snRNP factor activities
